Organism: Microbacterium aurantiacum. Proteins placed by automatic annotation (unreviewed entries).

Sub-pathway: acetyl-CoA from acetate
Step 1 of 2: acetate kinase (EC 2.7.2.1). Genes: ackA (XI38_08260, A0A0M8MN07)
  acetate + ATP = acetyl phosphate + ADP [RHEA:11352]
Step 2 of 2: phosphate acetyltransferase (EC 2.3.1.8). Genes: XI38_08255 (A0A0M9VL57)
  acetyl-CoA + phosphate = acetyl phosphate + CoA [RHEA:19521]

Pathway: acetyl-CoA biosynthesis (metabolic intermediate biosynthesis) in Microbacterium aurantiacum.
